A KEGG organism pathway
Organism: Helicobacter pullorum (Prokaryotes > Bacteria > Campylobacterota > Helicobacter)
Genes are placed on KEGG's reference pathway by orthology. The organism may not use every step.
Only part of this genome's gene assignments is listed here.

Reaction sequence 1 (genes listed for only part of it):
(1) L-Valine <=> 3-Methyl-2-oxobutanoic acid. L-Valine + 2-Oxoglutarate <=> 3-Methyl-2-oxobutanoic acid + L-Glutamate (R01214, EC 2.6.1.42). Catalysed by branched-chain amino acid aminotransferase: ilvE (NCTC13154_00632).
(2) 3-Methyl-2-oxobutanoic acid => 2-Dehydropantoate. 5,10-Methylenetetrahydrofolate + 3-Methyl-2-oxobutanoic acid + H2O <=> Tetrahydrofolate + 2-Dehydropantoate (R01226, EC 2.1.2.11). Catalysed by 3-methyl-2-oxobutanoate hydroxymethyltransferase: panB (NCTC13154_01222).
(3) 2-Dehydropantoate <=> (R)-Pantoate. Reaction R02472.
(4) New starting compound: L-Aspartate => beta-Alanine. L-Aspartate <=> beta-Alanine + CO2 (R00489, EC 4.1.1.11). Catalysed by aspartate 1-decarboxylase: panD (NCTC13154_01026).
(5) (R)-Pantoate + beta-Alanine => Pantothenate. ATP + (R)-Pantoate + beta-Alanine <=> AMP + Diphosphate + Pantothenate (R02473, EC 6.3.2.1). Catalysed by pantoate--beta-alanine ligase: panC (NCTC13154_00302).

Reaction sequence 2 (genes listed for only part of it):
(1) Pantothenate => D-4'-Phosphopantothenate. ATP + Pantothenate <=> ADP + D-4'-Phosphopantothenate (R03018, EC 2.7.1.33). Catalysed by type III pantothenate kinase: coaX (NCTC13154_00356).
(2) D-4'-Phosphopantothenate => (R)-4'-Phosphopantothenoyl-L-cysteine. Reaction R04230 or R04231.
(3) (R)-4'-Phosphopantothenoyl-L-cysteine => Pantetheine 4'-phosphate. Reaction R03269.
(4) Pantetheine 4'-phosphate <=> Dephospho-CoA. ATP + Pantetheine 4'-phosphate <=> Diphosphate + Dephospho-CoA (R03035, EC 2.7.7.3). Catalysed by pantetheine-phosphate adenylyltransferase: kdtB (NCTC13154_00671).
(5) Dephospho-CoA => CoA. ATP + Dephospho-CoA <=> ADP + CoA (R00130, EC 2.7.1.24). Catalysed by dephospho-CoA kinase: coaE (NCTC13154_00443).

Further reactions:
- CoA + Apo-[acyl-carrier protein] => Acyl-carrier protein + Adenosine 3',5'-bisphosphate. CoA + Apo-[acyl-carrier protein] <=> Adenosine 3',5'-bisphosphate + Acyl-carrier protein (R01625, EC 2.7.8.7). Catalysed by holo-[acyl-carrier protein] synthase: acpS (NCTC13154_00712).
- Pyruvate => (S)-2-Acetolactate. (S)-2-Acetolactate + CO2 <=> 2 Pyruvate (R00226, EC 2.2.1.6). Catalysed by acetolactate synthase I/II/III large subunit: ilvI (NCTC13154_01549); acetolactate synthase I/III small subunit: ilvH (NCTC13154_01550).
- (S)-2-Acetolactate => (R)-2,3-Dihydroxy-3-methylbutanoate. (R)-2,3-Dihydroxy-3-methylbutanoate + NADP+ <=> (S)-2-Acetolactate + NADPH + H+ (R04439, EC 1.1.1.86). Catalysed by ketol-acid reductoisomerase: ilvC (NCTC13154_00131).
- (R)-2,3-Dihydroxy-3-methylbutanoate => 3-Methyl-2-oxobutanoic acid. (R)-2,3-Dihydroxy-3-methylbutanoate <=> 3-Methyl-2-oxobutanoic acid + H2O (R04441, EC 4.2.1.9). Catalysed by dihydroxy-acid dehydratase: ilvD (NCTC13154_01273).
- Pantetheine => Pantetheine 4'-phosphate. ATP + Pantetheine <=> ADP + Pantetheine 4'-phosphate (R02971, EC 2.7.1.33). Catalysed by type III pantothenate kinase: coaX.
- N-((R)-Pantothenoyl)-L-cysteine => (R)-4'-Phosphopantothenoyl-L-cysteine. ATP + N-((R)-Pantothenoyl)-L-cysteine <=> ADP + (R)-4'-Phosphopantothenoyl-L-cysteine (R04391, EC 2.7.1.33). Catalysed by type III pantothenate kinase: coaX.

The pathway described above: Pantothenate and CoA biosynthesis - Helicobacter pullorum
KEGG pathway hpul00770
Class: Metabolism > Metabolism of cofactors and vitamins

Modules complete in this genome:
- Valine/isoleucine biosynthesis, pyruvate => valine / 2-oxobutanoate => isoleucine (M00019)
